External stimuli response > temperature > cold response
Lupinus albus, MapMan bin assignment (PLAZA 5.0)

Identifier: 26.4.3
Parent bin: External stimuli response > temperature
Child terms with annotated genes: External stimuli response > temperature > cold response > cold sensor (COLD1) (1); External stimuli response > temperature > cold response > cold-responsive mRNA chaperone (CSD) (4); External stimuli response > temperature > cold response > cold-responsive protein kinase (CRPK) (5); External stimuli response > temperature > cold response > ICE-CBF cold acclimation transcriptional cascade (6)

External stimuli response > temperature > cold response > cold sensor (COLD1) (1):
- Lalb_Chr09g0320081

External stimuli response > temperature > cold response > cold-responsive mRNA chaperone (CSD) (4):
Lalb_Chr01g0001721, Lalb_Chr03g0025031, Lalb_Chr16g0377481, Lalb_Chr19g0139191

External stimuli response > temperature > cold response > cold-responsive protein kinase (CRPK) (5):
- Lalb_Chr03g0031111
- Lalb_Chr25g0285961
- Lalb_Chr25g0285211
- Lalb_Chr19g0133461
- Lalb_Chr01g0007031

External stimuli response > temperature > cold response > ICE-CBF cold acclimation transcriptional cascade (6):
- Lalb_Chr06g0160961
- Lalb_Chr11g0069251
- Lalb_Chr12g0202451
- Lalb_Chr21g0304911
- Lalb_Chr21g0316931
- Lalb_Chr23g0272891
